Organism: Tistrella mobilis KA081020-065, genome GCF_000264455.2 (Alphaproteobacteria); 5 of 10 orthologous groups of one pathway present.

- AcoB, Pyruvate/2-oxoglutarate/acetoin dehydrogenase complex, dehydrogenase (E1) component, beta subunit (COG0022; EC 1.2.4.1): TMO_RS02830 (WP_014744074.1, 324 aa), TMO_RS21740 (WP_014752952.1, 337 aa), TMO_RS28060 (WP_014748451.1, 335 aa), TMO_RS28255 (WP_014748491.1, 323 aa)
  N(6)-[(R)-lipoyl]-L-lysyl-[protein] + pyruvate + H(+) = N(6)-[(R)-S(8)-acetyldihydrolipoyl]-L-lysyl-[protein] + CO2
- AceF, Pyruvate/2-oxoglutarate dehydrogenase complex, dihydrolipoamide acyltransferase (E2) component (COG0508; EC 2.3.1.12): TMO_RS08620 (WP_014745232.1, 465 aa), TMO_RS15145 (WP_041606586.1, 409 aa), TMO_RS21745 (WP_014752953.1, 450 aa), TMO_RS28065 (WP_014748452.1, 370 aa)
  N(6)-[(R)-dihydrolipoyl]-L-lysyl-[protein] + acetyl-CoA = N(6)-[(R)-S(8)-acetyldihydrolipoyl]-L-lysyl-[protein] + CoA
- PorG, Pyruvate:ferredoxin oxidoreductase or related 2-oxoacid:ferredoxin oxidoreductase, gamma subunit (COG1014; EC 1.2.7.1): TMO_RS25305 (WP_014747902.1, 1170 aa)
  2 oxidized [2Fe-2S]-[ferredoxin] + pyruvate + CoA = 2 reduced [2Fe-2S]-[ferredoxin] + acetyl-CoA + CO2 + H(+)
- AcoA, TPP-dependent pyruvate or acetoin dehydrogenase subunit alpha (COG1071; EC 1.2.4.1): TMO_RS02825 (WP_014744073.1, 343 aa), TMO_RS08630 (WP_014745234.1, 340 aa), TMO_RS21735 (WP_014752951.1, 410 aa), TMO_RS28055 (WP_014748450.1, 334 aa), TMO_RS28250 (WP_145978534.1, 326 aa)
  N(6)-[(R)-lipoyl]-L-lysyl-[protein] + pyruvate + H(+) = N(6)-[(R)-S(8)-acetyldihydrolipoyl]-L-lysyl-[protein] + CO2
- AceE, Pyruvate dehydrogenase complex, dehydrogenase (E1) component (COG2609; EC 1.2.4.1): TMO_RS22470 (WP_041607495.1, 791 aa)
  N(6)-[(R)-lipoyl]-L-lysyl-[protein] + pyruvate + H(+) = N(6)-[(R)-S(8)-acetyldihydrolipoyl]-L-lysyl-[protein] + CO2
Not found in this genome: PorA (COG0674), PorB (COG1013), PorD (COG1144), PflD (COG1882), PDC1 (COG3961)

Pathway or system: Pyruvate oxidation.
